Organism: Candidatus Planktophila vernalis. Proteins placed by automatic annotation (unreviewed entries).

Member: fructose-bisphosphatase (EC 3.1.3.11). Genes: A7sIIA15_01670 (A0A249KS29)
  beta-D-fructose 1,6-bisphosphate + H2O = beta-D-fructose 6-phosphate + phosphate [RHEA:11064]
Member: triose-phosphate isomerase (EC 5.3.1.1). Genes: tpiA (A7sIIA15_03975, A0A249KT86)
  D-glyceraldehyde 3-phosphate = dihydroxyacetone phosphate [RHEA:18585]

Pathway: gluconeogenesis (carbohydrate biosynthesis) in Candidatus Planktophila vernalis.
